Starch and sucrose metabolism in Pyrobaculum arsenaticum (strain DSM 13514 / JCM 11321)
Subsystem of Path2Models BMID000000141621, a genome-scale metabolic model of Pyrobaculum arsenaticum (strain DSM 13514 / JCM 11321). It holds 18 reactions and 14 genes.
The model assigns no subsystems; reactions are grouped by the KEGG pathway of their KEGG reaction, so a group may be only a fragment of its pathway. Arrows are two-way because the pipeline did not curate directions.

1. alpha-D-Glucose 6-phosphate ketol-isomerase (MNXR35757_i), EC 5.3.1.9
   beta-D-fructofuranose 6-phosphate(2-) <=> alpha-D-glucose 6-phosphate(2-)  (intracellular)
   Genes: PARS_RS10805

2. ATP:alpha-D-glucose 6-phosphotransferase (MNXR14890_i), EC 2.7.1.1, 2.7.1.2
   H(+) + alpha-D-glucose 6-phosphate(2-) + ADP <=> ATP + alpha-D-glucose  (intracellular)
   Genes: PARS_RS09455

3. sucrose alpha-glucohydrolase (MNXR11052_i), EC 3.2.1.20, 3.2.1.21, 3.2.1.22, 3.2.1.26, 3.2.1.48
   sucrose + H2O <=> beta-D-fructofuranose + alpha-D-glucose  (intracellular)
   Genes: malA

4. D-Glucoside glucohydrolase (MNXR59493_i), EC 3.2.1.21
   H2O + D-glucoside <=> a primary alcohol + alpha-D-glucose  (intracellular)
   Genes: PARS_RS03740

5. maltose glucohydrolase (MNXR14508_i), EC 3.2.1.20
   maltose + H2O <=> 2 alpha-D-glucose  (intracellular)
   Genes: malA or malQ

6. alpha-D-Glucose 6-phosphate phosphohydrolase (MNXR14892_i), EC 3.1.3.9
   H2O + alpha-D-glucose 6-phosphate(2-) <=> phosphate + alpha-D-glucose  (intracellular)
   Genes: PARS_RS09455

7. UDPglucose:D-glucose-6-phosphate 1-alpha-D-glucosyltransferase (MNXR59394_i), EC 2.4.1.15
   H(+) + UDP + alpha,alpha-trehalose 6-phosphate(2-) <=> alpha-D-glucose 6-phosphate(2-) + UDP-D-glucose(2-)  (intracellular)
   Genes: PARS_RS03030 or MetaCyc_GHGQ_600_MONOMER

8. alpha-D-Glucose 1-phosphate 1,6-phosphomutase (MNXR34277_i), EC 5.4.2.10, 5.4.2.2, 5.4.2.5, 5.4.2.6, 5.4.2.8
   alpha-D-glucose 6-phosphate(2-) <=> alpha-D-glucose 1-phosphate(2-)  (intracellular)
   Genes: MetaCyc_GHGQ_25_MONOMER

9. 1,4-alpha-D-Glucan:orthophosphate alpha-D-glucosyltransferase (MNXR59323_i), EC 2.4.1.1
   linear maltodextrin + alpha-D-glucose 1-phosphate(2-) <=> starch + phosphate  (intracellular)
   Genes: PARS_RS09495

10. 1,4-alpha-D-Glucan glucanohydrolase (MNXR14946_i), EC 3.2.1.1
   starch <=> starch + H2O  (intracellular)
   Genes: PARS_RS09485

11. UDP-glucose:NAD+ 6-oxidoreductase (MNXR24865_i), EC 1.1.1.22
   H2O + UDP-D-glucose(2-) + 2 NAD(+) <=> 3 H(+) + 2 NADH(2-) + UDP-alpha-D-glucuronate(3-)  (intracellular)
   Genes: MetaCyc_GHGQ_1731_MONOMER

12. Trehalose-6-phosphate phosphohydrolase (MNXR5121_i), EC 3.1.3.12
   H2O + alpha,alpha-trehalose 6-phosphate(2-) <=> alpha,alpha-trehalose + phosphate  (intracellular)
   Genes: PARS_RS03030

13. ADP-glucose: D-glucose 1-alpha-D-glucosyltransferase (MNXR8749_i), EC 2.4.1.245
   H(+) + alpha,alpha-trehalose + ADP <=> D-glucopyranose + ADP-D-glucose  (intracellular)
   Genes: PARS_RS03010

14. ADP-glucose:1,4-alpha-D-glucan 4-alpha-D-glucosyltransferase (MNXR59368_i), EC 2.4.1.21
   linear maltodextrin + ADP <=> ADP-D-glucose + linear maltodextrin  (intracellular)
   Genes: PARS_RS09480

15. 1,4-alpha-D-Glucan:1,4-alpha-D-glucan 4-alpha-D-glycosyltransferase (MNXR59801_i), EC 2.4.1.25
   maltose <=> D-glucopyranose + linear maltodextrin  (intracellular)
   Genes: malQ or malA

16. 1,4-beta-D-Glucan glucohydrolase (MNXR35780_i), EC 3.2.1.21
   H2O + Cellulose <=> beta-D-glucose + Cellulose  (intracellular)
   Genes: PARS_RS03740

17. cellobiose glucohydrolase (MNXR14507_i), EC 3.2.1.21
   H2O + cellobiose <=> 2 beta-D-glucose  (intracellular)
   Genes: PARS_RS03740

18. 1,4-(1,3;1,4)-beta-D-Glucan 4-glucanohydrolase (MNXR35779_i), EC 3.2.1.4, 3.2.1.91
   H2O + Cellulose <=> cellobiose + Cellulose  (intracellular)
   Genes: PARS_RS02295